AGORA2 Erwinia psidii IBSBF 435: Sulfur metabolism
Organism: Erwinia psidii IBSBF 435
6 reactions and 8 genes.

1. Sulfate adenyltransferase, EC 2.7.7.4
   ATP + GTP + H2O + sulfate -> 5-adenylyl sulfate(2-) + GDP + phosphate + Diphosphate  (cytosol)
   Genes: Erwinia_psidii_IBSBF_435__.RAST.CDS.563 and Erwinia_psidii_IBSBF_435__.RAST.CDS.564

2. sulfite reductase (NADPH2), EC 1.8.2.2
   3 H2O + Hydrogen sulfide + 3 NADP+ <-> 5 H+ + 3 NADPH + Sulfite  (cytosol)
   Genes: Erwinia_psidii_IBSBF_435__.RAST.CDS.570 and Erwinia_psidii_IBSBF_435__.RAST.CDS.571

3. Thiosulfate Sulfurtransferase, EC 2.8.1.1
   hydrogen cyanide + thiosulfate(2-) <-> H+ + Sulfite + thiocyanate  (cytosol)
   Genes: Erwinia_psidii_IBSBF_435__.RAST.CDS.4848

4. FMN-dependent monooxygenase taurine
   Reduced FMN + O2 + Taurine -> Aminoacetaldehyde + FMN + H2O + H+ + Sulfite  (cytosol)
   Genes: Erwinia_psidii_IBSBF_435__.RAST.CDS.4235

5. AMP,sulfite:thioredoxin-disulfide oxidoreductase(adenosine-5-phosphosulfate-forming), EC 1.8.4.10
   H2O + Phosphoadenosine phosphosulfate + Reduced thioredoxin -> AMP + 2 H+ + phosphate + Sulfite + Oxidized thioredoxin  (cytosol)
   Genes: unknown gene and Erwinia_psidii_IBSBF_435__.RAST.CDS.569

6. Thioredoxin reductase (EC 1.8.1.9)
   H+ + NADPH + Oxidized thioredoxin <-> NADP+ + Reduced thioredoxin  (cytosol)
   Genes: Erwinia_psidii_IBSBF_435__.RAST.CDS.4279